AGORA2 Lachnospiraceae nov ERR1203972: genome-scale metabolic model of Lachnospiraceae nov ERR1203972 (version 2.01)
AGORA2 reconstructs the metabolism of human-associated microbes: drafts from KBase/ModelSEED refined with the DEMETER pipeline (Heinken et al. 2023, PMID 36658342).

The model has 935 reactions, 896 metabolites and 554 genes. Metabolites by compartment: cytoplasm 794, extracellular 102.
Reactions are grouped by the subsystem they have in other AGORA2 strains.

Subsystems (reactions, genes):
- Glycerophospholipid metabolism: 165, 21
- Exchange/demand reaction: 111, 116
- Transport, extracellular: 107, 75
- Fatty acid synthesis: 98, 11
- Cell wall biosynthesis: 37, 22
- Nucleotide interconversion: 34, 20
- Valine, leucine, and isoleucine metabolism: 23, 12
- Glycolysis/gluconeogenesis: 21, 23
- Peptide metabolism: 18, 2
- Folate metabolism: 18, 14
- Pyruvate metabolism: 16, 19
- Pentose phosphate pathway: 15, 18
- Methionine and cysteine metabolism: 14, 14
- NAD metabolism: 14, 7
- Terpenoid backbone biosynthesis: 14, 11
- Starch and sucrose metabolism: 12, 10
- Ubiquinone and other terpenoid-quinone biosynthesis: 12, 0
- Pyrimidine synthesis: 12, 17
- Arginine and proline metabolism: 11, 11
- Purine synthesis: 11, 9
- Glycine, serine, alanine, and threonine metabolism: 11, 11
- CoA synthesis: 10, 7
- Aminosugar metabolism: 10, 13
- Histidine metabolism: 10, 11
- Fatty acid oxidation: 9, 5
- Phenylalanine metabolism: 9, 11
- Vitamin B6 metabolism: 7, 6
- Purine catabolism: 7, 4
- Vitamin B12 metabolism: 6, 1
- Alanine and aspartate metabolism: 6, 7
- Thiamine metabolism: 6, 9
- Urea cycle: 5, 4
- Pyrimidine catabolism: 5, 4
- Citric acid cycle: 5, 6
- Glutamate metabolism: 5, 8
- Lysine metabolism: 4, 3
- Propanoate metabolism: 4, 6
- Tryptophan metabolism: 4, 3
- Butanoate metabolism: 4, 4
- Nucleotide salvage pathway: 4, 3
- Respiration: 4, 6
- Cholesterol metabolism: 4, 4
- Galactose metabolism: 4, 5
- Unassigned: 4, 5
- Fructose and mannose metabolism: 3, 3
- Vitamin B2 metabolism: 3, 4
- Glyoxylate and dicarboxylate metabolism: 3, 6
- Tyrosine metabolism: 3, 5
- Glutathione metabolism: 2, 2
- Beta-alanine metabolism: 1, 1
- Biotin metabolism: 1, 3
- Benzoate degradation: 1, 2
- Heme synthesis: 1, 1
- tRNA Charging: 1, 1
- Tetrahydrobiopterin metabolism: 1, 2
- Oxidative phosphorylation: 1, 2
- Nucleotide sugar metabolism: 1, 1
- ROS detoxification: 1, 2
- Sulfur metabolism: 1, 1
- Reactions with no subsystem: 1, 0